One subsystem of EMBL GEMs Brachymonas denitrificans DSM 15123, a genome-scale metabolic model of Brachymonas denitrificans DSM 15123: 125 reactions and 63 genes.
The model file names no subsystems; reactions are grouped by the subsystem or pathway that their identifiers have in BiGG, VMH, KEGG or MetaCyc, so a group may be only a fragment of its pathway.

- 1,2-Diacyl-sn-glycerol (ditetradecanoyl, n-C14:0) [periplasm] -> 1,2-Diacyl-sn-glycerol (ditetradecanoyl, n-C14:0) [cytosol]. 1,2 diacylglycerol transport via flipping (periplasm to cytoplasm, n-C14:0), no gene assigned.
- 1,2-Diacyl-sn-glycerol (dihexadecanoyl, n-C16:0) [periplasm] -> 1,2-Diacyl-sn-glycerol (dihexadecanoyl, n-C16:0) [cytosol]. 1,2 diacylglycerol transport via flipping (periplasm to cytoplasm, n-C16:0), no gene assigned.
- 1,2-Diacyl-sn-glycerol (dihexadec-9-enoyl, n-C16:1) [periplasm] -> 1,2-Diacyl-sn-glycerol (dihexadec-9-enoyl, n-C16:1) [cytosol]. 1,2 diacylglycerol transport via flipping (periplasm to cytoplasm, n-C16:1), no gene assigned.
- 1,2-Diacyl-sn-glycerol (dioctadecanoyl, n-C18:0) [periplasm] -> 1,2-Diacyl-sn-glycerol (dioctadecanoyl, n-C18:0) [cytosol]. 1,2 diacylglycerol transport via flipping (periplasm to cytoplasm, n-C18:0), no gene assigned.
- 1,2-Diacyl-sn-glycerol (dioctadec-11-enoyl, n-C18:1) [periplasm] -> 1,2-Diacyl-sn-glycerol (dioctadec-11-enoyl, n-C18:1) [cytosol]. 1,2 diacylglycerol transport via flipping (periplasm to cytoplasm, n-C18:1), no gene assigned.
- H+ [periplasm] + 3-Methylbutanoic acid [periplasm] -> H+ [cytosol] + 3-Methylbutanoic acid [cytosol]. H+/Isovalerate symport (periplasm), encoded by WP_091814416.1.
- Sodium [periplasm] + 3-Methylbutanoic acid [periplasm] -> Sodium [cytosol] + 3-Methylbutanoic acid [cytosol]. Na+/Isovalerate symport (periplasm), encoded by WP_091814416.1.
- H+ [periplasm] + 4-Hydroxybenzaldehyde [periplasm] -> H+ [cytosol] + 4-Hydroxybenzaldehyde [cytosol]. 4-hydroxybenzoaldehyde transport in via proton symport  (periplasm), no gene assigned.
- H+ [periplasm] + 4-Hydroxyphenylacetate [periplasm] -> H+ [cytosol] + 4-Hydroxyphenylacetate [cytosol]. 4 hydroxyphenylacetate transport in via proton symport periplasm, encoded by WP_091813785.1.
- Acetate [periplasm] + H+ [periplasm] <-> Acetate [cytosol] + H+ [cytosol]. Acetate reversible transport via proton symport (periplasm), encoded by WP_091814416.1.
- Acetate [periplasm] + Sodium [periplasm] <-> Acetate [cytosol] + Sodium [cytosol]. Na+/Acetate symport (periplasm), encoded by WP_091813912.1 or WP_091814416.1.
- Adenosine [periplasm] + H+ [periplasm] <-> Adenosine [cytosol] + H+ [cytosol]. Adenosine transport in via proton symport (periplasm), no gene assigned.
- ATP [cytosol] + H2O [cytosol] + L-Alanine [periplasm] -> ADP [cytosol] + L-Alanine [cytosol] + H+ [cytosol] + Phosphate [cytosol]. L-alanine transport via ABC system (periplasm), encoded by WP_091814158.1 and WP_091814301.1 and WP_091814305.1 and WP_091814308.1 and WP_091815586.1.
- L-Alanine [periplasm] + Sodium [periplasm] -> L-Alanine [cytosol] + Sodium [cytosol]. L-alanine transport in via sodium symport (periplasm), encoded by WP_091816872.1.
- ATP [cytosol] + H2O [cytosol] + L-Arginine [periplasm] -> ADP [cytosol] + L-Arginine [cytosol] + H+ [cytosol] + Phosphate [cytosol]. L-arginine transport via ABC system (periplasm) (EC 3.6.3.21), encoded by WP_091812686.1 and WP_091815252.1.
- Arsenite [cytosol] + Sodium [periplasm] -> Sodium [cytosol] + Arsenite [periplasm]. Arsenite transporter via sodium antiport (periplasm), encoded by WP_091815278.1.
- ATP [cytosol] + H2O [cytosol] + L-Aspartate [periplasm] -> ADP [cytosol] + L-Aspartate [cytosol] + H+ [cytosol] + Phosphate [cytosol]. L-aspartate transport via ABC system (periplasm) (EC 3.6.3.21), encoded by WP_091818379.1 and WP_091818381.1 and WP_091818407.1 and WP_091818408.1.
- L-Aspartate [periplasm] + 3 H+ [periplasm] -> L-Aspartate [cytosol] + 3 H+ [cytosol]. L-asparate transport via proton symport (3 H) (periplasm), encoded by WP_091813024.1.
- Butyrate (n-C4:0) [periplasm] + H+ [periplasm] <-> Butyrate (n-C4:0) [cytosol] + H+ [cytosol]. Butyrate transport via proton symport, reversible (periplasm), encoded by WP_091814416.1.
- Butyrate (n-C4:0) [periplasm] + Sodium [periplasm] -> Butyrate (n-C4:0) [cytosol] + Sodium [cytosol]. Butyrate transport via sodium symport (periplasm), encoded by WP_091814416.1.
- H+ [periplasm] + Benzoate [periplasm] -> H+ [cytosol] + Benzoate [cytosol]. Benzoate transport in via proton symport (periplasm), encoded by WP_091818160.1.
- CO2 [periplasm] <-> CO2 [cytosol]. CO2 transporter via diffusion (periplasm), spontaneous (no gene).
- ATP [cytosol] + H2O [cytosol] + L-Carnitine [periplasm] -> ADP [cytosol] + L-Carnitine [cytosol] + H+ [cytosol] + Phosphate [cytosol]. L-carnitine transport via ABC system (periplasm), encoded by WP_091812787.1 and WP_091812789.1 and WP_091812791.1.
- L-Carnitine [periplasm] + H+ [periplasm] <-> L-Carnitine [cytosol] + H+ [cytosol]. L-carnitine outward transport (H+ antiport), no gene assigned.
- ATP [cytosol] + H2O [cytosol] + D-Carnitine [periplasm] -> ADP [cytosol] + D-Carnitine [cytosol] + H+ [cytosol] + Phosphate [cytosol]. D-carnitine transport via ABC system (periplasm), encoded by WP_091812787.1 and WP_091812789.1 and WP_091812791.1.
- D-Carnitine [periplasm] + H+ [periplasm] <-> D-Carnitine [cytosol] + H+ [cytosol]. D-carnitine outward transport (H+ antiport), no gene assigned.
- ATP [cytosol] + H2O [cytosol] + Crotonobetaine [periplasm] -> ADP [cytosol] + Crotonobetaine [cytosol] + H+ [cytosol] + Phosphate [cytosol]. Crotonobetaine transport via ABC system (periplasm), encoded by WP_091812787.1 and WP_091812789.1 and WP_091812791.1.
- Crotonobetaine [periplasm] + H+ [periplasm] <-> Crotonobetaine [cytosol] + H+ [cytosol]. Cronobetaine outward transport (H+ antiport), no gene assigned.
- H+ [periplasm] + D-Lactate [periplasm] <-> H+ [cytosol] + D-Lactate [cytosol]. D-lactate transport via proton symport (periplasm), encoded by WP_091815724.1.
- Ethanol [periplasm] <-> Ethanol [cytosol]. Ethanol reversible transport via diffusion (periplasm), spontaneous (no gene).
- GTP [cytosol] + H2O [cytosol] + Fe2+ [periplasm] -> Fe2+ [cytosol] + GDP [cytosol] + H+ [cytosol] + Phosphate [cytosol]. Iron (II) transport via ABC system (GTP) (periplasm), encoded by WP_091814256.1.
- GTP [cytosol] + H2O [cytosol] + Fe3+ [periplasm] -> Fe3+ [cytosol] + GDP [cytosol] + H+ [cytosol] + Phosphate [cytosol]. Iron (III) transport via ABC system (GTP) (periplasm), encoded by WP_091814256.1.
- ATP [cytosol] + Enterochelin [cytosol] + H2O [cytosol] -> ADP [cytosol] + H+ [cytosol] + Phosphate [cytosol] + Enterochelin [periplasm]. Enterochelin transport2 via ABC system periplasm, encoded by WP_091815924.1.
- Formate [cytosol] -> Formate [periplasm]. Formate transport via diffusion (cytoplasm to periplasm), no gene assigned.
- Fumarate [periplasm] + 3 H+ [periplasm] -> Fumarate [cytosol] + 3 H+ [cytosol]. Fumarate transport via proton symport (3 H) (periplasm), encoded by WP_091813024.1.
- Succinate [cytosol] + Fumarate [periplasm] <-> Fumarate [cytosol] + Succinate [periplasm]. Succinate:fumarate antiporter (periplasm), encoded by WP_091813024.1.
- 3 H+ [periplasm] + Succinate [periplasm] -> 3 H+ [cytosol] + Succinate [cytosol]. Succintate transport via proton symport (3 H) (periplasm), encoded by WP_091813024.1.
- Succinate [cytosol] + Citrate [periplasm] -> Citrate [cytosol] + Succinate [periplasm]. Citrate transport via succinate antiport (periplasm), encoded by WP_091817519.1.
- Citrate [cytosol] + H+ [periplasm] -> H+ [cytosol] + Citrate [periplasm]. Citrate transport out via proton antiport (periplasm), no gene assigned.
- D-Glucuronate [periplasm] + H+ [periplasm] <-> D-Glucuronate [cytosol] + H+ [cytosol]. D-glucuronate transport via proton symport, reversible (periplasm), no gene assigned.
- ATP [cytosol] + H2O [cytosol] + L-Glutamine [periplasm] -> ADP [cytosol] + L-Glutamine [cytosol] + H+ [cytosol] + Phosphate [cytosol]. L-glutamine transport via ABC system (periplasm) (EC 3.6.3.21), encoded by (WP_091812686.1 and WP_091815252.1) or (WP_091815156.1 and WP_091815159.1 and WP_091815549.1) or (WP_091815156.1 and WP_091815159.1 and WP_091817816.1).
- ATP [cytosol] + H2O [cytosol] + L-Glutamate [periplasm] -> ADP [cytosol] + L-Glutamate [cytosol] + H+ [cytosol] + Phosphate [cytosol]. L-glutamate transport via ABC system (periplasm) (EC 3.6.3.21), encoded by WP_091818379.1 and WP_091818381.1 and WP_091818407.1 and WP_091818408.1.
- 4-Aminobutanoate [cytosol] + L-Glutamate [periplasm] <-> L-Glutamate [cytosol] + 4-Aminobutanoate [periplasm]. 4-aminobutyrate/glutamate antiport (periplasm), no gene assigned.
- 4-Aminobutanoate [periplasm] + H+ [periplasm] -> 4-Aminobutanoate [cytosol] + H+ [cytosol]. 4-aminobutyrate transport in via proton symport (periplasm), encoded by WP_091813380.1.
- L-Glutamate [periplasm] + Sodium [periplasm] -> L-Glutamate [cytosol] + Sodium [cytosol]. Na+/glutamate symport (periplasm), encoded by WP_091813020.1.
- Phosphate [cytosol] + Glycerol 3-phosphate [periplasm] -> Glycerol 3-phosphate [cytosol] + Phosphate [periplasm]. Glycerol-3-phosphate : phosphate antiporter (periplasm), no gene assigned.
- Glycolate [periplasm] + H+ [periplasm] <-> Glycolate [cytosol] + H+ [cytosol]. Glycolate transport via proton symport, reversible (periplasm), encoded by WP_091815724.1.
- Glycolate [periplasm] + Sodium [periplasm] -> Glycolate [cytosol] + Sodium [cytosol]. Glycolate transport via sodium symport (periplasm), encoded by WP_091813912.1.
- Glycerol [cytosol] <-> Glycerol [periplasm]. Glycerol transport via channel (periplasm), spontaneous (no gene).
- Glycine [periplasm] + Sodium [periplasm] -> Glycine [cytosol] + Sodium [cytosol]. Glycine transport in via sodium symport (periplasm), encoded by WP_091816872.1.
- Guanosine [periplasm] + H+ [periplasm] -> Guanosine [cytosol] + H+ [cytosol]. Guanosine transport in via proton symport (periplasm), no gene assigned.
- H2O [periplasm] <-> H2O [cytosol]. H2O transport via diffusion (periplasm), encoded by WP_091813709.1 (can also be spontaneous).
- H2 [periplasm] <-> H2 [cytosol]. Hydrogen transport diffusion (periplasm), spontaneous (no gene).
- 3-hydroxycinnamic acid [periplasm] + H+ [periplasm] <-> 3-hydroxycinnamic acid [cytosol] + H+ [cytosol]. 3-hydroxycinnamic acid transport via proton symport, reversible (periplasm), encoded by WP_091816764.1.
- ATP [cytosol] + H2O [cytosol] + L-Histidine [periplasm] -> ADP [cytosol] + H+ [cytosol] + L-Histidine [cytosol] + Phosphate [cytosol]. L-histidine transport via ABC system (periplasm) (EC 3.6.3.21), encoded by WP_091812686.1 and WP_091815252.1.
- H+ [periplasm] + L-Histidine [periplasm] <-> H+ [cytosol] + L-Histidine [cytosol]. L-histidine reversible transport via proton symport (periplasm), encoded by WP_091816534.1.
- 3-(3-hydroxy-phenyl)propionate [periplasm] + H+ [periplasm] <-> 3-(3-hydroxy-phenyl)propionate [cytosol] + H+ [cytosol]. 3-(3-hydroxyphenyl)propionate transport via proton symport, reversible (periplasm), encoded by WP_091816764.1.
- ATP [cytosol] + H2O [cytosol] + L-Isoleucine [periplasm] -> ADP [cytosol] + H+ [cytosol] + L-Isoleucine [cytosol] + Phosphate [cytosol]. L-isoleucine transport via ABC system (periplasm), encoded by (WP_091814158.1 and WP_091814301.1 and WP_091814305.1 and WP_091814308.1 and WP_091815586.1) or (WP_091814301.1 and WP_091814305.1 and WP_091814308.1 and WP_091814312.1 and WP_091815586.1) or (WP_091814308.1 and WP_091814918.1 and WP_091814921.1 and WP_091815564.1 and WP_091815566.1).
- H+ [cytosol] + Indole [cytosol] -> H+ [periplasm] + Indole [periplasm]. Indole transport via proton symport, irreversible (periplasm), encoded by WP_091813366.1 or (WP_091813366.1 and WP_091813369.1) or (WP_091812904.1 and WP_091813366.1 and WP_091813369.1).
- ATP [cytosol] + H2O [cytosol] + KDO(2)-lipid IV(A) [cytosol] -> ADP [cytosol] + H+ [cytosol] + Phosphate [cytosol] + KDO(2)-lipid IV(A) [periplasm]. KDO(2)-lipid IV A transport via ABC system (periplasm), encoded by WP_091818377.1.
- ATP [cytosol] + H2O [cytosol] + L-Leucine [periplasm] -> ADP [cytosol] + H+ [cytosol] + L-Leucine [cytosol] + Phosphate [cytosol]. L-leucine transport via ABC system (periplasm), encoded by (WP_091814158.1 and WP_091814301.1 and WP_091814305.1 and WP_091814308.1 and WP_091815586.1) or (WP_091814301.1 and WP_091814305.1 and WP_091814308.1 and WP_091814312.1 and WP_091815586.1) or (WP_091814308.1 and WP_091814918.1 and WP_091814921.1 and WP_091815564.1 and WP_091815566.1).
- H+ [periplasm] + L-Lactate [periplasm] <-> H+ [cytosol] + L-Lactate [cytosol]. L-lactate reversible transport via proton symport (periplasm), encoded by WP_091815724.1.
- 3 H+ [periplasm] + L-Malate [periplasm] -> 3 H+ [cytosol] + L-Malate [cytosol]. Malate transport via proton symport (3 H) (periplasm), encoded by WP_091813024.1.
- Methanol [periplasm] <-> Methanol [cytosol]. Methanol reversible transport via diffusion (periplasm), spontaneous (no gene).
- H+ [periplasm] + Nitrate [periplasm] -> H+ [cytosol] + Nitrate [cytosol]. Nitrate transport in via proton symport (periplasm), encoded by WP_091812863.1.
- ATP [cytosol] + H2O [cytosol] + 1,2-didodecanoyl-sn-glycerol 3-phosphate [cytosol] -> ADP [cytosol] + H+ [cytosol] + Phosphate [cytosol] + 1,2-didodecanoyl-sn-glycerol 3-phosphate [periplasm]. Phosphatidate transport via ABC system (n-C12:0, periplasm), encoded by WP_091818377.1.
- ATP [cytosol] + H2O [cytosol] + 1,2-ditetradecanoyl-sn-glycerol 3-phosphate [cytosol] -> ADP [cytosol] + H+ [cytosol] + Phosphate [cytosol] + 1,2-ditetradecanoyl-sn-glycerol 3-phosphate [periplasm]. Phosphatidate transport via ABC system (n-C14:0, periplasm), encoded by WP_091818377.1.
- ATP [cytosol] + H2O [cytosol] + 1,2-ditetradec-7-enoyl-sn-glycerol 3-phosphate [cytosol] -> ADP [cytosol] + H+ [cytosol] + Phosphate [cytosol] + 1,2-ditetradec-7-enoyl-sn-glycerol 3-phosphate [periplasm]. Phosphatidate transport via ABC system (n-C14:1, periplasm), encoded by WP_091818377.1.
- ATP [cytosol] + H2O [cytosol] + 1,2-dihexadecanoyl-sn-glycerol 3-phosphate [cytosol] -> ADP [cytosol] + H+ [cytosol] + Phosphate [cytosol] + 1,2-dihexadecanoyl-sn-glycerol 3-phosphate [periplasm]. Phosphatidate transport via ABC system (n-C16:0, periplasm), encoded by WP_091818377.1.
- ATP [cytosol] + H2O [cytosol] + 1,2-dihexadec-9-enoyl-sn-glycerol 3-phosphate [cytosol] -> ADP [cytosol] + H+ [cytosol] + Phosphate [cytosol] + 1,2-dihexadec-9-enoyl-sn-glycerol 3-phosphate [periplasm]. Phosphatidate transport via ABC system (n-C16:1, periplasm), encoded by WP_091818377.1.
- ATP [cytosol] + H2O [cytosol] + 1,2-dioctadecanoyl-sn-glycerol 3-phosphate [cytosol] -> ADP [cytosol] + H+ [cytosol] + Phosphate [cytosol] + 1,2-dioctadecanoyl-sn-glycerol 3-phosphate [periplasm]. Phosphatidate transport via ABC system (n-C18:0, periplasm), encoded by WP_091818377.1.
- ATP [cytosol] + H2O [cytosol] + 1,2-dioctadec-11-enoyl-sn-glycerol 3-phosphate [cytosol] -> ADP [cytosol] + H+ [cytosol] + Phosphate [cytosol] + 1,2-dioctadec-11-enoyl-sn-glycerol 3-phosphate [periplasm]. Phosphatidate transport via ABC system (n-C18:1, periplasm), encoded by WP_091818377.1.
- Sodium [periplasm] + Phenylacetic acid [periplasm] <-> Sodium [cytosol] + Phenylacetic acid [cytosol]. Phenylacetic acid transport via sodium symport MSF, encoded by WP_091813912.1.
- ATP [cytosol] + H2O [cytosol] + Phosphatidylethanolamine (didodecanoyl, n-C12:0) [cytosol] -> ADP [cytosol] + H+ [cytosol] + Phosphate [cytosol] + Phosphatidylethanolamine (didodecanoyl, n-C12:0) [periplasm]. Phosphatidylethanolamine transport via ABC system (n-C12:0, periplasm), encoded by WP_091813473.1 or WP_091818377.1.
- ATP [cytosol] + H2O [cytosol] + Phosphatidylethanolamine (ditetradecanoyl, n-C14:0) [cytosol] -> ADP [cytosol] + H+ [cytosol] + Phosphate [cytosol] + Phosphatidylethanolamine (ditetradecanoyl, n-C14:0) [periplasm]. Phosphatidylethanolamine transport via ABC system (n-C14:0, periplasm), encoded by WP_091818377.1.
- ATP [cytosol] + H2O [cytosol] + Phosphatidylethanolamine (ditetradec-7-enoyl, n-C14:1) [cytosol] -> ADP [cytosol] + H+ [cytosol] + Phosphate [cytosol] + Phosphatidylethanolamine (ditetradec-7-enoyl, n-C14:1) [periplasm]. Phosphatidylethanolamine transport via ABC system (n-C14:1, periplasm), encoded by WP_091818377.1.
- ATP [cytosol] + H2O [cytosol] + Phosphatidylethanolamine (dihexadecanoyl, n-C16:0) [cytosol] -> ADP [cytosol] + H+ [cytosol] + Phosphate [cytosol] + Phosphatidylethanolamine (dihexadecanoyl, n-C16:0) [periplasm]. Phosphatidylethanolamine transport via ABC system (n-C16:0, periplasm), encoded by WP_091813473.1 or WP_091818377.1.
- ATP [cytosol] + H2O [cytosol] + Phosphatidylethanolamine (dihexadec-9enoyl, n-C16:1) [cytosol] -> ADP [cytosol] + H+ [cytosol] + Phosphate [cytosol] + Phosphatidylethanolamine (dihexadec-9enoyl, n-C16:1) [periplasm]. Phosphatidylethanolamine transport via ABC system (n-C16:1, periplasm), encoded by WP_091813473.1 or WP_091818377.1.
- ATP [cytosol] + H2O [cytosol] + Phosphatidylethanolamine (dioctadecanoyl, n-C18:0) [cytosol] -> ADP [cytosol] + H+ [cytosol] + Phosphate [cytosol] + Phosphatidylethanolamine (dioctadecanoyl, n-C18:0) [periplasm]. Phosphatidylethanolamine transport via ABC system (n-C18:0, periplasm), encoded by WP_091813473.1 or WP_091818377.1.
- ATP [cytosol] + H2O [cytosol] + Phosphatidylethanolamine (dioctadec-11-enoyl, n-C18:1) [cytosol] -> ADP [cytosol] + H+ [cytosol] + Phosphate [cytosol] + Phosphatidylethanolamine (dioctadec-11-enoyl, n-C18:1) [periplasm]. Phosphatidylethanolamine transport via ABC system (n-C18:1, periplasm), encoded by WP_091813473.1 or WP_091818377.1.
- ATP [cytosol] + H2O [cytosol] + Phosphatidylglycerol (didodecanoyl, n-C12:0) [cytosol] -> ADP [cytosol] + H+ [cytosol] + Phosphate [cytosol] + Phosphatidylglycerol (didodecanoyl, n-C12:0) [periplasm]. Phosphatidylglycerol transport via ABC system (n-C12:0, periplasm), encoded by WP_091818377.1.
- ATP [cytosol] + H2O [cytosol] + Phosphatidylglycerol (ditetradecanoyl, n-C14:0) [cytosol] -> ADP [cytosol] + H+ [cytosol] + Phosphate [cytosol] + Phosphatidylglycerol (ditetradecanoyl, n-C14:0) [periplasm]. Phosphatidylglycerol transport via ABC system (n-C14:0, periplasm), encoded by WP_091818377.1.
- ATP [cytosol] + H2O [cytosol] + Phosphatidylglycerol (ditetradec-7-enoyl, n-C14:1) [cytosol] -> ADP [cytosol] + H+ [cytosol] + Phosphate [cytosol] + Phosphatidylglycerol (ditetradec-7-enoyl, n-C14:1) [periplasm]. Phosphatidylglycerol transport via ABC system (n-C14:1, periplasm), encoded by WP_091818377.1.
- ATP [cytosol] + H2O [cytosol] + Phosphatidylglycerol (dihexadecanoyl, n-C16:0) [cytosol] -> ADP [cytosol] + H+ [cytosol] + Phosphate [cytosol] + Phosphatidylglycerol (dihexadecanoyl, n-C16:0) [periplasm]. Phosphatidylglycerol transport via ABC system (n-C16:0, periplasm), encoded by WP_091818377.1.
- ATP [cytosol] + H2O [cytosol] + Phosphatidylglycerol (dihexadec-9-enoyl, n-C16:1) [cytosol] -> ADP [cytosol] + H+ [cytosol] + Phosphate [cytosol] + Phosphatidylglycerol (dihexadec-9-enoyl, n-C16:1) [periplasm]. Phosphatidylglycerol transport via ABC system (n-C16:1, periplasm), encoded by WP_091818377.1.
- ATP [cytosol] + H2O [cytosol] + Phosphatidylglycerol (dioctadecanoyl, n-C18:0) [cytosol] -> ADP [cytosol] + H+ [cytosol] + Phosphate [cytosol] + Phosphatidylglycerol (dioctadecanoyl, n-C18:0) [periplasm]. Phosphatidylglycerol transport via ABC system (n-C18:0, periplasm), encoded by WP_091818377.1.
- ATP [cytosol] + H2O [cytosol] + Phosphatidylglycerol (dioctadec-11-enoyl, n-C18:1) [cytosol] -> ADP [cytosol] + H+ [cytosol] + Phosphate [cytosol] + Phosphatidylglycerol (dioctadec-11-enoyl, n-C18:1) [periplasm]. Phosphatidylglycerol transport via ABC system (n-C18:1, periplasm), encoded by WP_091818377.1.
- ATP [cytosol] + H2O [cytosol] + Phosphatidylglycerophosphate (didodecanoyl, n-C12:0) [cytosol] -> ADP [cytosol] + H+ [cytosol] + Phosphate [cytosol] + Phosphatidylglycerophosphate (didodecanoyl, n-C12:0) [periplasm]. Phosphatidylglycerophosphate transport via ABC system (n-C12:0, periplasm), encoded by WP_091813473.1 or WP_091818377.1.
- ATP [cytosol] + H2O [cytosol] + Phosphatidylglycerophosphate (ditetradecanoyl, n-C14:0) [cytosol] -> ADP [cytosol] + H+ [cytosol] + Phosphate [cytosol] + Phosphatidylglycerophosphate (ditetradecanoyl, n-C14:0) [periplasm]. Phosphatidylglycerophosphate transport via ABC system (n-C14:0, periplasm), encoded by WP_091818377.1.
- ATP [cytosol] + H2O [cytosol] + Phosphatidylglycerophosphate (ditetradec-7-enoyl, n-C14:1) [cytosol] -> ADP [cytosol] + H+ [cytosol] + Phosphate [cytosol] + Phosphatidylglycerophosphate (ditetradec-7-enoyl, n-C14:1) [periplasm]. Phosphatidylglycerophosphate transport via ABC system (n-C14:1, periplasm), encoded by WP_091818377.1.
- ATP [cytosol] + H2O [cytosol] + Phosphatidylglycerophosphate (dihexadecanoyl, n-C16:0) [cytosol] -> ADP [cytosol] + H+ [cytosol] + Phosphate [cytosol] + Phosphatidylglycerophosphate (dihexadecanoyl, n-C16:0) [periplasm]. Phosphatidylglycerophosphate transport via ABC system (n-C16:0, periplasm), encoded by WP_091813473.1 or WP_091818377.1.
- ATP [cytosol] + H2O [cytosol] + Phosphatidylglycerophosphate (dihexadec-9-enoyl, n-C16:1) [cytosol] -> ADP [cytosol] + H+ [cytosol] + Phosphate [cytosol] + Phosphatidylglycerophosphate (dihexadec-9-enoyl, n-C16:1) [periplasm]. Phosphatidylglycerophosphate transport via ABC system (n-C16:1, periplasm), encoded by WP_091813473.1 or WP_091818377.1.
- ATP [cytosol] + H2O [cytosol] + Phosphatidylglycerophosphate (dioctadecanoyl, n-C18:0) [cytosol] -> ADP [cytosol] + H+ [cytosol] + Phosphate [cytosol] + Phosphatidylglycerophosphate (dioctadecanoyl, n-C18:0) [periplasm]. Phosphatidylglycerophosphate transport via ABC system (n-C18:0, periplasm), encoded by WP_091813473.1 or WP_091818377.1.
- ATP [cytosol] + H2O [cytosol] + Phosphatidylglycerophosphate (dioctadec-11-enoyl, n-C18:1) [cytosol] -> ADP [cytosol] + H+ [cytosol] + Phosphate [cytosol] + Phosphatidylglycerophosphate (dioctadec-11-enoyl, n-C18:1) [periplasm]. Phosphatidylglycerophosphate transport via ABC system (n-C18:1, periplasm), encoded by WP_091813473.1 or WP_091818377.1.
- ATP [cytosol] + H2O [cytosol] + Protoheme [cytosol] -> ADP [cytosol] + H+ [cytosol] + Phosphate [cytosol] + Protoheme [periplasm]. Protoheme transport via ABC system (periplasm) (EC 3.6.3.41), encoded by WP_091812764.1 and WP_091812766.1 and WP_091818123.1.
- H+ [periplasm] + L-Phenylalanine [periplasm] <-> H+ [cytosol] + L-Phenylalanine [cytosol]. L-phenylalanine reversible transport via proton symport (periplasm), encoded by WP_091816534.1.
- H+ [periplasm] + Propionate (n-C3:0) [periplasm] -> H+ [cytosol] + Propionate (n-C3:0) [cytosol]. H+/Propionate symporter (periplasm), encoded by WP_091814416.1.
- Sodium [periplasm] + Propionate (n-C3:0) [periplasm] -> Sodium [cytosol] + Propionate (n-C3:0) [cytosol]. Na+/Propionate symporter (periplasm), encoded by WP_091814416.1 or WP_091817022.1.
- ATP [cytosol] + H2O [cytosol] + L-Proline [periplasm] -> ADP [cytosol] + H+ [cytosol] + Phosphate [cytosol] + L-Proline [cytosol]. L-proline transport via ABC system (periplasm), encoded by WP_091812787.1 and WP_091812789.1 and WP_091812791.1.
- H+ [periplasm] + L-Proline [periplasm] <-> H+ [cytosol] + L-Proline [cytosol]. L-proline reversible transport via proton symport (periplasm), no gene assigned.
- ATP [cytosol] + H2O [cytosol] + L-Prolinylglycine [periplasm] -> ADP [cytosol] + H+ [cytosol] + Phosphate [cytosol] + L-Prolinylglycine [cytosol]. L-Prolinylglycine (Pro-Gly) transport via ABC system (periplasm), no gene assigned.
- Sodium [periplasm] + L-Proline [periplasm] -> Sodium [cytosol] + L-Proline [cytosol]. Na+/Proline-L symporter (periplasm), encoded by WP_091817022.1.
- P-methyltoluene [periplasm] <-> P-methyltoluene [cytosol]. P XYLtpp, no gene assigned.
- H+ [periplasm] + Pyruvate [periplasm] <-> H+ [cytosol] + Pyruvate [cytosol]. Pyruvate reversible transport via proton symport (periplasm), encoded by WP_091814416.1.
- Sodium [periplasm] + Pyruvate [periplasm] -> Sodium [cytosol] + Pyruvate [cytosol]. Pyruvate transport via sodium symport, encoded by WP_091814416.1.
- ATP [cytosol] + H2O [cytosol] + D-Ribose [periplasm] -> ADP [cytosol] + H+ [cytosol] + Phosphate [cytosol] + D-Ribose [cytosol]. D-ribose transport via ABC system (periplasm) (EC 3.6.3.17), encoded by WP_091814189.1.
- ATP [cytosol] + H2O [cytosol] + Salmochelin-S4 [cytosol] -> ADP [cytosol] + H+ [cytosol] + Phosphate [cytosol] + Salmochelin-S4 [periplasm]. Salmochelin S4 transport via ABC system periplasm, encoded by WP_091815924.1.
- Sodium [periplasm] + L-Serine [periplasm] -> Sodium [cytosol] + L-Serine [cytosol]. L-serine via sodium symport (periplasm), encoded by WP_091815520.1.
- ATP [cytosol] + H2O [cytosol] + Sulfite [periplasm] -> ADP [cytosol] + H+ [cytosol] + Phosphate [cytosol] + Sulfite [cytosol]. Sulfite transport via ABC system (periplasm), encoded by WP_091817539.1 and WP_091817542.1 and WP_091817545.1 and WP_091817686.1.
- ATP [cytosol] + H2O [cytosol] + Taurine [periplasm] -> ADP [cytosol] + H+ [cytosol] + Phosphate [cytosol] + Taurine [cytosol]. Taurine transport via ABC system (periplasm) (EC 3.6.3.36), no gene assigned.
- ATP [cytosol] + H2O [cytosol] + L-Threonine [periplasm] -> ADP [cytosol] + H+ [cytosol] + Phosphate [cytosol] + L-Threonine [cytosol]. L-threonine transport via ABC system (periplasm), encoded by (WP_091814158.1 and WP_091814301.1 and WP_091814305.1 and WP_091814308.1 and WP_091815586.1) or (WP_091814301.1 and WP_091814305.1 and WP_091814308.1 and WP_091814312.1 and WP_091815586.1).
- H+ [periplasm] + L-Threonine [periplasm] <-> H+ [cytosol] + L-Threonine [cytosol]. L-threonine reversible transport via proton symport (periplasm), no gene assigned.
- Sodium [periplasm] + L-Threonine [periplasm] -> Sodium [cytosol] + L-Threonine [cytosol]. L-threonine  via sodium symport (periplasm), encoded by WP_091815520.1.
- H+ [periplasm] + L-Tryptophan [periplasm] <-> H+ [cytosol] + L-Tryptophan [cytosol]. L-tryptophan reversible transport via proton symport (periplasm), encoded by WP_091816534.1.
- H+ [periplasm] + L-Tyrosine [periplasm] <-> H+ [cytosol] + L-Tyrosine [cytosol]. L-tyrosine reversible transport via proton symport (periplasm), encoded by WP_091816534.1.
- H+ [periplasm] + Uracil [periplasm] -> H+ [cytosol] + Uracil [cytosol]. Uracil transport in via proton symport (periplasm), encoded by WP_091816711.1.
- ATP [cytosol] + H2O [cytosol] + L-Valine [periplasm] -> ADP [cytosol] + H+ [cytosol] + Phosphate [cytosol] + L-Valine [cytosol]. L-valine transport via ABC system (periplasm), encoded by (WP_091814158.1 and WP_091814301.1 and WP_091814305.1 and WP_091814308.1 and WP_091815586.1) or (WP_091814301.1 and WP_091814305.1 and WP_091814308.1 and WP_091814312.1 and WP_091815586.1) or (WP_091814308.1 and WP_091814918.1 and WP_091814921.1 and WP_091815564.1 and WP_091815566.1).
- H+ [periplasm] + Arsenate [periplasm] <-> Arsenate [cytosol] + H+ [cytosol]. Arsenate reversible transport via symport (periplasm), encoded by WP_091814943.1.
- Arsenate [cytosol] + Sodium [periplasm] -> Sodium [cytosol] + Arsenate [periplasm]. Arsenate transporter via sodium antiport (periplasm), encoded by WP_091815278.1.
- ATP [cytosol] + H2O [cytosol] + Chromate [periplasm] -> ADP [cytosol] + H+ [cytosol] + Phosphate [cytosol] + Chromate [cytosol]. Chromate transport via ABC system (periplasm), encoded by WP_091817539.1 and WP_091817542.1 and WP_091817545.1 and WP_091817686.1.
- H+ [periplasm] + Chromate [cytosol] -> H+ [cytosol] + Chromate [periplasm]. Chromate transport out via proton antiport (cytoplasm to periplasm), encoded by WP_091815597.1 and WP_091816045.1.
- ATP [cytosol] + H2O [cytosol] + L-Cysteine [periplasm] -> ADP [cytosol] + L-Cysteine [cytosol] + H+ [cytosol] + Phosphate [cytosol]. L-cysteine uptake via ABC system (periplasm) (EC 3.6.3.21), encoded by WP_091812684.1 and WP_091812686.1 and WP_091815252.1.
- L-Cysteine [cytosol] -> L-Cysteine [periplasm]. L-cysteine export via facilitated transport, encoded by WP_091813520.1 or WP_091815074.1.
- ATP [cytosol] + H2O [cytosol] + L-Lysine [periplasm] -> ADP [cytosol] + H+ [cytosol] + L-Lysine [cytosol] + Phosphate [cytosol]. L-lysine transport via ABC system (periplasm) (EC 3.6.3.21), encoded by WP_091812686.1 and WP_091815252.1.
- L-Lysine [cytosol] + H+ [periplasm] -> H+ [cytosol] + L-Lysine [periplasm]. L-lysine transport out via proton antiport (cytoplasm to periplasm), encoded by WP_091814494.1.

Subsystem: Transport, Inner Membrane